Peptidoglycan biosynthesis in Savagea serpentis

Class: Cell wall biogenesis. Proteins placed by automatic annotation (unreviewed entries).

Member: D-alanine--D-alanine ligase (EC 6.3.2.4). Genes: ddl (IRY55_07235, A0A8J7KC82)
  2 D-alanine + ATP = D-alanyl-D-alanine + ADP + phosphate + H(+) [RHEA:11224]
Member: UDP-N-acetylmuramate dehydrogenase (EC 1.3.1.98). Genes: murB (IRY55_07080, A0A8J7GCG5)
  UDP-N-acetyl-alpha-D-muramate + NADP(+) = UDP-N-acetyl-3-O-(1-carboxyvinyl)-alpha-D-glucosamine + NADPH + H(+) [RHEA:12248]
Member: glutamate racemase (EC 5.1.1.3). Genes: racE (IRY55_09635, A0A8J7GMC6)
  L-glutamate = D-glutamate [RHEA:12813]
Member: UDP-N-acetylmuramoyl-L-alanine--D-glutamate ligase (EC 6.3.2.9). Genes: murD (IRY55_00705, A0A8J7G671)
  UDP-N-acetyl-alpha-D-muramoyl-L-alanine + D-glutamate + ATP = UDP-N-acetyl-alpha-D-muramoyl-L-alanyl-D-glutamate + ADP + phosphate + H(+) [RHEA:16429]
Member: UDP-N-acetylglucosamine 1-carboxyvinyltransferase (EC 2.5.1.7). Genes: murA (IRY55_08655, A0A8J7G397), murA (IRY55_06920, A0A8J7KLC0)
  phosphoenolpyruvate + UDP-N-acetyl-alpha-D-glucosamine = UDP-N-acetyl-3-O-(1-carboxyvinyl)-alpha-D-glucosamine + phosphate [RHEA:18681]
Member: UDP-N-acetylmuramate--L-alanine ligase (EC 6.3.2.8). Genes: murC (IRY55_00430, A0A8J7GJ95)
  UDP-N-acetyl-alpha-D-muramate + L-alanine + ATP = UDP-N-acetyl-alpha-D-muramoyl-L-alanine + ADP + phosphate + H(+) [RHEA:23372]
Member: UDP-N-acetylmuramoyl-tripeptide--D-alanyl-D-alanine ligase (EC 6.3.2.10). Genes: murF (IRY55_07240, A0A8J7GLL9)
  D-alanyl-D-alanine + UDP-N-acetyl-alpha-D-muramoyl-L-alanyl-gamma-D-glutamyl-meso-2,6-diaminopimelate + ATP = UDP-N-acetyl-alpha-D-muramoyl-L-alanyl-gamma-D-glutamyl-meso-2,6-diaminopimeloyl-D-alanyl-D-alanine + ADP + phosphate + H(+) [RHEA:28374]
Member: phospho-N-acetylmuramoyl-pentapeptide-transferase (EC 2.7.8.13). Genes: mraY (IRY55_00700, A0A8J7G1A8)
  UDP-N-acetyl-alpha-D-muramoyl-L-alanyl-gamma-D-glutamyl-meso-2,6-diaminopimeloyl-D-alanyl-D-alanine + di-trans,octa-cis-undecaprenyl phosphate = di-trans,octa-cis-undecaprenyl diphospho-N-acetyl-alpha-D-muramoyl-L-alanyl-D-glutamyl-meso-2,6-diaminopimeloyl-D-alanyl-D-alanine + UMP [RHEA:28386]
Member: undecaprenyldiphospho-muramoylpentapeptide beta-N-acetylglucosaminyltransferase (EC 2.4.1.227). Genes: murG (IRY55_03170, A0A8J7G8Z1)
  di-trans,octa-cis-undecaprenyl diphospho-N-acetyl-alpha-D-muramoyl-L-alanyl-D-glutamyl-meso-2,6-diaminopimeloyl-D-alanyl-D-alanine + UDP-N-acetyl-alpha-D-glucosamine = di-trans,octa-cis-undecaprenyl diphospho-[N-acetyl-alpha-D-glucosaminyl-(1->4)]-N-acetyl-alpha-D-muramoyl-L-alanyl-D-glutamyl-meso-2,6-diaminopimeloyl-D-alanyl-D-alanine + UDP + H(+) [RHEA:31227]
Other members. Genes: murE (IRY55_00150, A0A8J7G2E1), IRY55_09535 (A0A8J7KLQ5)
